EMBL GEMs Thermomonospora chromogena DSM 43794: Pyrimidine metabolism
Organism: Thermomonospora chromogena DSM 43794
5 reactions and 4 genes.
The model file names no subsystems; reactions are grouped by the subsystem or pathway that their identifiers have in BiGG, VMH, KEGG or MetaCyc, so a group may be only a fragment of its pathway.

reaction | equation | compartment | EC | gene rule | PMID
DCTP deaminase | CTP + H+ + H2O => Ammonium + UTP | cytosol | 3.5.4.13 | WP_093258920.1 | -
Nucleoside-triphosphatase (UTP) | H2O + UTP => H+ + Phosphate + UDP | cytosol | 3.6.1.5 | WP_093258521.1 | -
ITP:cytidine 5'-phosphotransferase | Cytidine + ITP => CMP + H+ + IDP | cytosol | 2.7.1.48 | WP_093256704.1 | -
Thymidylate synthase (FAD dependent) | DUMP + H+ + 5,10-Methylenetetrahydrofolate + NADPH => DTMP + NADP+ + 5,6,7,8-Tetrahydrofolate | cytosol | 2.1.1.148 | WP_093260771.1 | -
Uridine kinase (ITP:Uridine) | ITP + Uridine => H+ + IDP + UMP | cytosol | 2.7.1.48 | WP_093256704.1 | -